Ergothioneine biosynthesis in Streptomyces benahoarensis

Class: Amino-acid biosynthesis. Proteins placed by automatic annotation (unreviewed entries).

Member: glutamate--cysteine ligase (EC 6.3.2.2). Genes: egtA (FNZ23_10645, A0A553ZLC7)
  L-cysteine + L-glutamate + ATP = gamma-L-glutamyl-L-cysteine + ADP + phosphate + H(+) [RHEA:13285]
Member: L-histidine N(alpha)-methyltransferase (EC 2.1.1.44). Genes: egtD (FNZ23_10660, A0A553ZLE7)
  L-histidine + 3 S-adenosyl-L-methionine = hercynine + 3 S-adenosyl-L-homocysteine + 3 H(+) [RHEA:38471]
Member: gamma-glutamyl hercynylcysteine S-oxide synthase (EC 1.14.99.50). Genes: egtB (FNZ23_10650, A0A553ZLI3)
  gamma-L-glutamyl-L-cysteine + hercynine + O2 = gamma-L-glutamyl-hercynylcysteine S-oxide + H2O [RHEA:42672]
Member: gamma-glutamyl hercynylcysteine S-oxide hydrolase (EC 3.5.1.118). Genes: egtC (FNZ23_10655, A0A553ZLC3)
  gamma-L-glutamyl-hercynylcysteine S-oxide + H2O = S-(hercyn-2-yl)-L-cysteine S-oxide + L-glutamate [RHEA:42684]
